Protein homeostasis > ubiquitin-proteasome system > ubiquitin-fold protein conjugation > Cullin-based ubiquitylation complexes > SKP1-CUL1-FBX (SCF) E3 ubiquitin ligase complexes > F-BOX substrate adaptor activities
Arabidopsis thaliana, MapMan bin assignment (PLAZA 5.0)

Identifier: 19.2.2.8.1.4
Parent bin: Protein homeostasis > ubiquitin-proteasome system > ubiquitin-fold protein conjugation > Cullin-based ubiquitylation complexes > SKP1-CUL1-FBX (SCF) E3 ubiquitin ligase complexes
Child terms with annotated genes: Protein homeostasis > ubiquitin-proteasome system > ubiquitin-fold protein conjugation > Cullin-based ubiquitylation complexes > SKP1-CUL1-FBX (SCF) E3 ubiquitin ligase complexes > F-BOX substrate adaptor activities > substrate adaptor (UFO) (1); Protein homeostasis > ubiquitin-proteasome system > ubiquitin-fold protein conjugation > Cullin-based ubiquitylation complexes > SKP1-CUL1-FBX (SCF) E3 ubiquitin ligase complexes > F-BOX substrate adaptor activities > substrate adaptor (EDL) (3); Protein homeostasis > ubiquitin-proteasome system > ubiquitin-fold protein conjugation > Cullin-based ubiquitylation complexes > SKP1-CUL1-FBX (SCF) E3 ubiquitin ligase complexes > F-BOX substrate adaptor activities > substrate adaptor (FBX) (57); Protein homeostasis > ubiquitin-proteasome system > ubiquitin-fold protein conjugation > Cullin-based ubiquitylation complexes > SKP1-CUL1-FBX (SCF) E3 ubiquitin ligase complexes > F-BOX substrate adaptor activities > substrate adaptor (RAE-like) (2)

Protein homeostasis > ubiquitin-proteasome system > ubiquitin-fold protein conjugation > Cullin-based ubiquitylation complexes > SKP1-CUL1-FBX (SCF) E3 ubiquitin ligase complexes > F-BOX substrate adaptor activities > substrate adaptor (UFO) (1):
UFO

Protein homeostasis > ubiquitin-proteasome system > ubiquitin-fold protein conjugation > Cullin-based ubiquitylation complexes > SKP1-CUL1-FBX (SCF) E3 ubiquitin ligase complexes > F-BOX substrate adaptor activities > substrate adaptor (EDL) (3):
- EDL1 (EID1-like 1)
- EDL2 (EID1-like 2)
- EDL3 (EID1-like 3)

Protein homeostasis > ubiquitin-proteasome system > ubiquitin-fold protein conjugation > Cullin-based ubiquitylation complexes > SKP1-CUL1-FBX (SCF) E3 ubiquitin ligase complexes > F-BOX substrate adaptor activities > substrate adaptor (FBX) (57):
- SKIP1 (SKP1 interacting partner 1)
- AT5G67140 (F-box/RNI-like superfamily protein)
- SKIP5 (SKP1/ASK-interacting protein 5)
- AT2G17020 (F-box/RNI-like superfamily protein)
- AT4G12370 (F-box/kelch-repeat protein)
- AT1G33530 (F-box family protein)
- AT1G23770 (F-box family protein)
- SKP2B (RNI-like superfamily protein)
- AT5G46170 (F-box family protein)
- AT5G49610 (F-box family protein)
- AT4G10695 (CDC68-like protein)
- AUF2 (F-box family protein)
- AT1G10780 (F-box/RNI-like superfamily protein)
- AT1G13570 (F-box/RNI-like superfamily protein)
- AT1G23780 (F-box family protein)
- FBS2 (F-box family protein)
- SKIP2 (SKP1/ASK1-interacting protein 2)
- AT1G67190 (F-box/RNI-like superfamily protein)
- AT2G41170 (F-box family protein)
- FBS3 (F-box family protein)
- HWS (Galactose oxidase/kelch repeat superfamily protein)
- FBL17 (RNI-like superfamily protein)
- AT4G30640 (RNI-like superfamily protein)
- VFB3 (VIER F-box protein 3)
- AUF1 (F-box family protein)
- AT1G55590 (RNI-like superfamily protein)
- AT2G26850 (F-box family protein)
- AT4G18380 (F-box family protein)
- FBS4 (F-box family protein)
- VFB2 (VIER F-box protein 2)
- AT1G57790 (F-box family protein)
- AT2G32560 (F-box family protein)
- AT5G63520 (F-box/LRR protein)
- AT5G52880 (F-box family protein)
- AT4G12382 (F-box family protein)
- SKP2A (F-box/RNI-like superfamily protein)
- AT4G00893 (F-box/kelch-repeat protein)
- AT3G56470 (F-box family protein)
- AT3G23880 (F-box and associated interaction domains-containing protein)
- AT3G16210 (F-box family protein)
- AT4G10660 (CDC68-like protein)
- VFB1 (VIER F-box protein 1)
- SKIP16 (SKP1/ASK-interacting protein 16)
- AT3G06240 (F-box family protein)
- AT1G30200 (F-box family protein)
- AT1G70360 (F-box family protein)
- SKIP4 (SKP1 interacting partner 4)
- FBW2 (F-BOX WITH WD-40 2)
- FBP7 (F-box protein 7)
- AT1G49360 (F-box family protein)
- FBS1 (F-box family protein)
- AT5G15710 (Galactose oxidase/kelch repeat superfamily protein)
- AT5G39250 (F-box family protein)
- AT5G45360 (F-box family protein)
- AT2G44735 (uncharacterized protein)
- AT3G18720 (F-box family protein)
- AT1G51550 (Kelch repeat-containing F-box family protein)

Protein homeostasis > ubiquitin-proteasome system > ubiquitin-fold protein conjugation > Cullin-based ubiquitylation complexes > SKP1-CUL1-FBX (SCF) E3 ubiquitin ligase complexes > F-BOX substrate adaptor activities > substrate adaptor (RAE-like) (2):
- AT5G01720 (RNI-like superfamily protein)
- AT5G27920 (F-box family protein)
